One subsystem of EMBL GEMs Bacillus horikoshii 20a, a genome-scale metabolic model of Bacillus horikoshii 20a: 21 reactions and 26 genes.
The model file names no subsystems; reactions are grouped by the subsystem or pathway that their identifiers have in BiGG, VMH, KEGG or MetaCyc, so a group may be only a fragment of its pathway.

- Ethanol + NADP+ ⇌ Acetaldehyde + H+ + NADPH in the cytosol. Alcohol dehydrogenase (ethanol, NADP) (EC 1.1.1.1, 1.1.1.184, 1.1.1.2), encoded by B4U37_RS03370.
- D-Glycerate 2-phosphate ⇌ H2O + Phosphoenolpyruvate in the cytosol. Enolase (EC 4.2.1.11), encoded by eno.
- ADP + H+ + Phosphoenolpyruvate → ATP + Pyruvate in the cytosol. Pyruvate kinase (EC 2.7.1.40), encoded by pyk.
- L-Lactate + NAD+ ⇌ H+ + NADH + Pyruvate in the cytosol. L-lactate dehydrogenase (EC 1.1.1.27), encoded by B4U37_RS14970.
- CoA + NAD+ + Pyruvate → Acetyl-CoA + CO2 + NADH in the cytosol. Pyruvate dehydrogenase (EC 2.3.1.12), encoded by pdhA and B4U37_RS09095 and B4U37_RS09100 and lpdA.
- CoA + Pyruvate + 2 Oxidized ferredoxin → Acetyl-CoA + CO2 + H+ + 2 Reduced ferredoxin in the cytosol. Pyruvate-ferredoxin oxidoreductase (EC 1.2.7.1, 1.2.7.11), no gene assigned.
- NAD+ + Dihydrolipolprotein → H+ + NADH + Lipoylprotein in the cytosol. Glycine-cleavage complex (EC 1.8.1.4), encoded by lpdA.
- D-Glycerate 2-phosphate ⇌ 3-Phospho-D-glycerate in the cytosol. Phosphoglycerate mutase (EC 5.4.2.12), encoded by WP_088017011.1 or B4U37_RS10790 or B4U37_RS18095.
- 3-Phospho-D-glycerate + ATP ⇌ 3-Phospho-D-glyceroyl phosphate + ADP in the cytosol. Phosphoglycerate kinase (EC 2.7.2.3), encoded by tpiA.
- Glyceraldehyde 3-phosphate + NAD+ + Phosphate ⇌ 3-Phospho-D-glyceroyl phosphate + H+ + NADH in the cytosol. Glyceraldehyde-3-phosphate dehydrogenase (EC 1.2.1.59), encoded by gap.
- 3-Phospho-D-glyceroyl phosphate + H+ + NADPH → Glyceraldehyde 3-phosphate + NADP+ + Phosphate in the cytosol. Glyceraldehyde-3-phosphate dehydrogenase (NAD(P)+) (phosphorylating) (EC 1.2.1.59), encoded by B4U37_RS16570.
- D-Fructose 1,6-bisphosphate ⇌ Dihydroxyacetone phosphate + Glyceraldehyde 3-phosphate in the cytosol. Fructose-bisphosphate aldolase (EC 4.1.2.13), encoded by B4U37_RS20540.
- Dihydroxyacetone phosphate ⇌ Glyceraldehyde 3-phosphate in the cytosol. Triose-phosphate isomerase (EC 5.3.1.1), encoded by tpiA or tpiA.
- D-Fructose 1,6-bisphosphate + H2O → D-Fructose 6-phosphate + Phosphate in the cytosol. Fructose-bisphosphatase (EC 3.1.3.11), encoded by glpX.
- ATP + D-Fructose 6-phosphate → ADP + D-Fructose 1,6-bisphosphate + H+ in the cytosol. Phosphofructokinase (EC 2.7.1.11), encoded by pfkA.
- D-Glucose 6-phosphate ⇌ D-Fructose 6-phosphate in the cytosol. Glucose-6-phosphate isomerase (EC 5.3.1.9), encoded by B4U37_RS18005.
- D-Glucose 6-phosphate + H2O → D-Glucose + Phosphate in the cytosol. Glucose-6-phosphate phosphatase (EC 3.1.3.9), encoded by B4U37_RS02560.
- ATP + D-Glucose → ADP + D-Glucose 6-phosphate + H+ in the cytosol. Hexokinase (D-glucose:ATP) (EC 2.7.1.2), encoded by B4U37_RS14935.
- Glycogen + Phosphate → D-Glucose 1-phosphate in the cytosol. Glycogen phosphorylase, encoded by B4U37_RS17630.
- ATP + D-Glucose 1-phosphate + H+ → ADPglucose + Diphosphate in the cytosol. Glucose-1-phosphate adenylyltransferase (EC 2.7.7.27), encoded by galU or B4U37_RS17640 or B4U37_RS17645.
- ADPglucose → ADP + Glycogen + H+ in the cytosol. Glycogen synthase (ADPGlc) (EC 2.4.1.21), encoded by bshA or glgA.

Genes: B4U37_RS03370, eno, B4U37_RS20540, glpX, B4U37_RS02560, gap, B4U37_RS16570, lpdA, B4U37_RS17630, bshA, glgA, galU, B4U37_RS17640, B4U37_RS17645, B4U37_RS14935, B4U37_RS14970, pdhA, B4U37_RS09095, B4U37_RS09100, pfkA, B4U37_RS18005, tpiA, WP_088017011.1, B4U37_RS10790, B4U37_RS18095, pyk

Subsystem: Glycolysis / Gluconeogenesis